Pathway: Glycerophospholipid metabolism - Rattus norvegicus (rat)
KEGG pathway rno00564
Organism: Rattus norvegicus (rat) (Eukaryotes > Animals > Mammals > Rodents)
Projected from a reference pathway through KEGG orthologs, so not all of it need apply to this organism.
Class: Metabolism > Lipid metabolism

[Phosphatidylcholine (PC) biosynthesis, choline => PC (module M00090, complete in this genome)]
1. Choline => Choline phosphate. ATP + Choline <=> ADP + Choline phosphate (R01021, EC 2.7.1.32). Catalysed by choline/ethanolamine kinase: Chka (29194), Chkb (29367).
2. Choline phosphate => CDP-choline. CTP + Choline phosphate <=> Diphosphate + CDP-choline (R01890, EC 2.7.7.15). Catalysed by choline-phosphate cytidylyltransferase: Pcyt1a (140544), Pcyt1b (286936).
3. CDP-choline => Phosphatidylcholine. CDP-choline + 1,2-Diacyl-sn-glycerol <=> CMP + Phosphatidylcholine (R01321, EC 2.7.8.2). Catalysed by diacylglycerol cholinephosphotransferase: Chpt1 (362866); choline/ethanolamine phosphotransferase: Cept1 (310773).

[Phosphatidylcholine (PC) biosynthesis, PE => PC (module M00091, complete in this genome)]
1. Phosphatidylethanolamine => Phosphatidyl-N-methylethanolamine. S-Adenosyl-L-methionine + Phosphatidylethanolamine <=> S-Adenosyl-L-homocysteine + Phosphatidyl-N-methylethanolamine (R02056, EC 2.1.1.17). Catalysed by phosphatidylethanolamine/phosphatidyl-N-methylethanolamine N-methyltransferase: Pemt (25511).
2. Phosphatidyl-N-methylethanolamine => Phosphatidyl-N-dimethylethanolamine. S-Adenosyl-L-methionine + Phosphatidyl-N-methylethanolamine <=> S-Adenosyl-L-homocysteine + Phosphatidyl-N-dimethylethanolamine (R03424, EC 2.1.1.71). Catalysed by phosphatidylethanolamine/phosphatidyl-N-methylethanolamine N-methyltransferase: Pemt.
3. Phosphatidyl-N-dimethylethanolamine => Phosphatidylcholine. S-Adenosyl-L-methionine + Phosphatidyl-N-dimethylethanolamine <=> S-Adenosyl-L-homocysteine + Phosphatidylcholine (R01320, EC 2.1.1.71). Catalysed by phosphatidylethanolamine/phosphatidyl-N-methylethanolamine N-methyltransferase: Pemt.

[Phosphatidylethanolamine (PE) biosynthesis, ethanolamine => PE (module M00092, complete in this genome)]
1. Ethanolamine => Ethanolamine phosphate. ATP + Ethanolamine <=> ADP + Ethanolamine phosphate (R01468, EC 2.7.1.82). Catalysed by ethanolamine kinase: Etnk1 (312828), Etnk2 (360843); choline/ethanolamine kinase: Chka, Chkb.
2. Ethanolamine phosphate => CDP-ethanolamine. CTP + Ethanolamine phosphate <=> Diphosphate + CDP-ethanolamine (R02038, EC 2.7.7.14). Catalysed by ethanolamine-phosphate cytidylyltransferase: Pcyt2 (89841).
3. CDP-ethanolamine => Phosphatidylethanolamine. CDP-ethanolamine + 1,2-Diacyl-sn-glycerol <=> CMP + Phosphatidylethanolamine (R02057, EC 2.7.8.1). Catalysed by ethanolaminephosphotransferase: Selenoi (362713); choline/ethanolamine phosphotransferase: Cept1.

[Phosphatidylethanolamine (PE) biosynthesis, PA => PS => PE (module M00093, partly present)]
1. Phosphatidate => CDP-diacylglycerol. CTP + Phosphatidate <=> Diphosphate + CDP-diacylglycerol (R01799, EC 2.7.7.41). Catalysed by phosphatidate cytidylyltransferase: Cds2 (114101), Cds1 (81925).
2. CDP-diacylglycerol => Phosphatidylserine. Reaction R01800. No gene is listed for this step.
3. Phosphatidylserine => Phosphatidylethanolamine. Phosphatidylserine <=> Phosphatidylethanolamine + CO2 (R02055, EC 4.1.1.65). Catalysed by phosphatidylserine decarboxylase: Pisd (681361).

[Further reactions]
Choline => Acetylcholine. Acetyl-CoA + Choline <=> CoA + Acetylcholine (R01023, EC 2.3.1.6). Catalysed by choline O-acetyltransferase: Chat (290567).
Acetylcholine => Choline. Acetylcholine + H2O <=> Choline + Acetate (R01026, EC 3.1.1.7). Catalysed by acetylcholinesterase: Ache (83817).
Choline phosphate => Choline. Choline phosphate + H2O <=> Choline + Orthophosphate (R06871, EC 3.1.3.75). Catalysed by phosphoethanolamine/phosphocholine phosphatase: Phospho1 (287644).
Phosphatidylcholine => Phosphatidate. Phosphatidylcholine + H2O <=> Phosphatidate + Choline (R01310, EC 3.1.4.4). Catalysed by phospholipase D1/2: Pld1 (25096), Pld2 (25097); phospholipase D3/4: Pld3 (361527), Pld4 (362792).
Phosphatidate => 1,2-Diacyl-sn-glycerol. Phosphatidate + H2O <=> 1,2-Diacyl-sn-glycerol + Orthophosphate (R02239, EC 3.1.3.4). Catalysed by phospholipid phosphatase: Plpp3 (192270), Plpp2 (246115), Plpp1 (64369); phosphatidate phosphatase LPIN: Lpin1 (313977), Lpin2 (316737), Lpin3 (362261); diacylglycerol diphosphate phosphatase / phosphatidate phosphatase: Plpp4 (309014), Plpp5 (680466).
1,2-Diacyl-sn-glycerol => Phosphatidate. ATP + 1,2-Diacyl-sn-glycerol <=> ADP + Phosphatidate (R02240, EC 2.7.1.107). Catalysed by diacylglycerol kinase (ATP): Dgkq (100361138), Dgka (140866), Dgkg (25666), Dgkh (361076), Dgkk (367745), Dgkd (368088), Dgke (497978), Dgkb (54248), Dgki (688705), Dgkz (81821).
Phosphatidylcholine => 1-Acyl-sn-glycero-3-phosphocholine. Phosphatidylcholine + H2O <=> 1-Acyl-sn-glycero-3-phosphocholine + Fatty acid (R01315, EC 3.1.1.4). Catalysed by secretory phospholipase A2: Pla2g3 (289733), Pla2g5 (29354), Pla2g10 (29359), Pla2g2c (29387), Pla2g1b (29526), Pla2g2a (29692), Pla2g2d (298579), Pla2g2e (298581), Pla2g12a (362039), Pla2g12b (367415), Pla2g2f (690388); phospholipase B1, membrane-associated: Plb1 (192259); cytosolic phospholipase A2: Pla2g4a (24653), Pla2g4e (296091), Pla2g4b (311341), Pla2g4c (691810), Pla2g4d (691905), Pla2g4f (691907); calcium-independent phospholipase A2: Pla2g6 (360426); HRAS-like suppressor 3: Plaat3 (24913).
1-Acyl-sn-glycero-3-phosphocholine => Phosphatidylcholine. Acyl-CoA + 1-Acyl-sn-glycero-3-phosphocholine <=> CoA + Phosphatidylcholine (R01318, EC 2.3.1.23). Catalysed by lysophosphatidylcholine acyltransferase / lyso-PAF acetyltransferase: Lpcat2 (100359680), Lpcat2b (289439), Lpcat1 (361467); lysophospholipid acyltransferase: Lpcat4 (296048); lysophospholipid acyltransferase 5: Lpcat3 (362434).
Phosphatidylcholine => 2-Acyl-sn-glycero-3-phosphocholine. Phosphatidylcholine + H2O <=> 2-Acyl-sn-glycero-3-phosphocholine + Fatty acid (R01316, EC 3.1.1.32). Catalysed by HRAS-like suppressor 3: Plaat3.
Phosphatidylcholine => 1-Acyl-sn-glycero-3-phosphocholine. Phosphatidylcholine + Sterol <=> 1-Acyl-sn-glycero-3-phosphocholine + Steryl ester (R02114, EC 2.3.1.43). Catalysed by lecithin-cholesterol acyltransferase: Lcat (24530).
1-Acyl-sn-glycero-3-phosphocholine => sn-Glycero-3-phosphocholine. 1-Acyl-sn-glycero-3-phosphocholine + H2O <=> sn-Glycero-3-phosphocholine + Fatty acid (R02746, EC 3.1.1.5). Catalysed by lysophospholipase I: Lypla1 (25514); lysophospholipase III: Pla2g15 (361401); phospholipase B1, membrane-associated: Plb1; lysophospholipid hydrolase: Pnpla7 (246246), Pnpla6 (360753).
sn-Glycero-3-phosphocholine => sn-Glycerol 3-phosphate + Choline. sn-Glycero-3-phosphocholine + H2O <=> Choline + sn-Glycerol 3-phosphate (R01030, EC 3.1.4.2). Catalysed by glycerophosphocholine phosphodiesterase GPCPD1: Gpcpd1 (362219).
sn-Glycerol 3-phosphate <=> Glycerone phosphate. sn-Glycerol 3-phosphate + NAD+ <=> Glycerone phosphate + NADH + H+ (R00842, EC 1.1.1.8). Catalysed by glycerol-3-phosphate dehydrogenase (NAD+): Gpd1l (363159), Gpd1l3 (502711), Gpd1 (60666).
Glycerone phosphate => Acylglycerone phosphate. Acyl-CoA + Glycerone phosphate <=> CoA + Acylglycerone phosphate (R01013, EC 2.3.1.42). Catalysed by glyceronephosphate O-acyltransferase: Gnpat (84470).
1-Acyl-sn-glycerol 3-phosphate => Phosphatidate. Phosphatidate + CoA <=> 1-Acyl-sn-glycerol 3-phosphate + Acyl-CoA (R02241, EC 2.3.1.51). Catalysed by lysophosphatidate acyltransferase: Agpat2 (311821), Agpat1 (406165); lysocardiolipin and lysophospholipid acyltransferase: Lclat1 (362702); lysophospholipid acyltransferase 1/2: Mboat2 (313997), Mboat1 (498741); lysophosphatidic acid acyltransferase / lysophosphatidylinositol acyltransferase: Agpat4 (170919), Agpat3 (294324); lysophosphatidiate acyltransferase: Agpat5 (306582).
sn-Glycerol 3-phosphate <=> Glycerone phosphate. sn-Glycerol 3-phosphate + FAD <=> Glycerone phosphate + FADH2 (R00848, EC 1.1.5.3). Catalysed by glycerol-3-phosphate dehydrogenase: Gpd2 (25062).
sn-Glycerol 3-phosphate => 1-Acyl-sn-glycerol 3-phosphate. sn-Glycerol 3-phosphate + Acyl-CoA <=> 1-Acyl-sn-glycerol 3-phosphate + CoA (R00851, EC 2.3.1.15). Catalysed by glycerol-3-phosphate O-acyltransferase 1/2: Gpat2 (296130), Gpam (29653); glycerol-3-phosphate O-acyltransferase 3/4: Gpat4 (290843), Gpat3 (305166).
CDP-glycerol => sn-Glycerol 3-phosphate. CDP-glycerol + H2O <=> CMP + sn-Glycerol 3-phosphate (R00855, EC 3.6.1.16). Catalysed by manganese-dependent ADP-ribose/CDP-alcohol diphosphatase: Adprm (287406).
Phosphatidylcholine => Phosphatidylserine. Phosphatidylcholine + L-Serine <=> Phosphatidylserine + Choline (R07377). Catalysed by phosphatidylserine synthase 1: Ptdss1 (314553).
Phosphatidylserine => 2-Acyl-sn-glycero-3-phosphoserine. Phosphatidylserine + H2O <=> 2-Acyl-sn-glycero-3-phosphoserine + Fatty acid (R04034, EC 3.1.1.111, 3.1.1.32). Catalysed by phosphatidylserine sn-1 acylhydrolase: Pla1a (85311); HRAS-like suppressor 3: Plaat3.
2-Acyl-sn-glycero-3-phosphocholine => sn-Glycero-3-phosphocholine. 2-Acyl-sn-glycero-3-phosphocholine + H2O <=> sn-Glycero-3-phosphocholine + Fatty acid (R02747, EC 3.1.1.5). Catalysed by lysophospholipase II: Lypla2 (83510); phospholipase B1, membrane-associated: Plb1; lysophospholipid hydrolase: Pnpla7, Pnpla6.
Phosphatidylethanolamine => Phosphatidate. Phosphatidylethanolamine + H2O <=> Ethanolamine + Phosphatidate (R02051, EC 3.1.4.4). Catalysed by phospholipase D1/2: Pld1, Pld2; phospholipase D3/4: Pld3, Pld4.
Phosphatidylethanolamine => Ethanolamine phosphate + 1,2-Diacyl-sn-glycerol. Phosphatidylethanolamine + H2O <=> 1,2-Diacyl-sn-glycerol + Ethanolamine phosphate (R02052, EC 3.1.4.62). Catalysed by sphingomyelin synthase / ceramide phosphoethanolamine synthase / phosphatidylethanolamine phospholipase C: Sgms2 (310849), Sgms1 (353229); ceramide phosphoethanolamine synthase / phosphatidylethanolamine phospholipase C: Samd8 (305684).
Ethanolamine phosphate => Acetaldehyde. Ethanolamine phosphate + H2O <=> Acetaldehyde + Ammonia + Orthophosphate (R00748, EC 4.2.3.2). Catalysed by ethanolamine-phosphate phospho-lyase: Etnppl (687071).
Ethanolamine phosphate => Ethanolamine. Ethanolamine phosphate + H2O <=> Ethanolamine + Orthophosphate (R06870, EC 3.1.3.75). Catalysed by phosphoethanolamine/phosphocholine phosphatase: Phospho1.
Phosphatidylethanolamine => 1-Acyl-sn-glycero-3-phosphoethanolamine. Phosphatidylethanolamine + H2O <=> 1-Acyl-sn-glycero-3-phosphoethanolamine + Fatty acid (R02053, EC 3.1.1.4). Catalysed by secretory phospholipase A2: Pla2g3, Pla2g5, Pla2g10, Pla2g2c, Pla2g1b, Pla2g2a, Pla2g2d, Pla2g2e, Pla2g12a, Pla2g12b, Pla2g2f; phospholipase B1, membrane-associated: Plb1; cytosolic phospholipase A2: Pla2g4a, Pla2g4e, Pla2g4b, Pla2g4c, Pla2g4d, Pla2g4f; calcium-independent phospholipase A2: Pla2g6; HRAS-like suppressor 3: Plaat3.
1-Acyl-sn-glycero-3-phosphoethanolamine => sn-Glycero-3-phosphoethanolamine. 1-Acyl-sn-glycero-3-phosphoethanolamine + H2O <=> Fatty acid + sn-Glycero-3-phosphoethanolamine (R03416, EC 3.1.1.5). Catalysed by lysophospholipase I: Lypla1; phospholipase B1, membrane-associated: Plb1; lysophospholipid hydrolase: Pnpla7, Pnpla6.
sn-Glycero-3-phosphoethanolamine => Ethanolamine + sn-Glycerol 3-phosphate. sn-Glycero-3-phosphoethanolamine + H2O <=> Ethanolamine + sn-Glycerol 3-phosphate (R01470, EC 3.1.4.2). Catalysed by glycerophosphocholine phosphodiesterase GPCPD1: Gpcpd1.
1-Acyl-sn-glycero-3-phosphoethanolamine => Phosphatidylethanolamine. Phosphatidylethanolamine + CoA <=> 1-Acyl-sn-glycero-3-phosphoethanolamine + Acyl-CoA (R04480, EC 2.3.1.23). Catalysed by lysophospholipid acyltransferase: Lpcat4; lysophospholipid acyltransferase 5: Lpcat3; lysophospholipid acyltransferase 1/2: Mboat2, Mboat1.
Phosphatidylethanolamine => 2-Acyl-sn-glycero-3-phosphoethanolamine. Phosphatidylethanolamine + H2O <=> 2-Acyl-sn-glycero-3-phosphoethanolamine + Fatty acid (R02054, EC 3.1.1.32). Catalysed by HRAS-like suppressor 3: Plaat3.
2-Acyl-sn-glycero-3-phosphoethanolamine => sn-Glycero-3-phosphoethanolamine. 2-Acyl-sn-glycero-3-phosphoethanolamine + H2O <=> Fatty acid + sn-Glycero-3-phosphoethanolamine (R03417, EC 3.1.1.5). Catalysed by lysophospholipase II: Lypla2; phospholipase B1, membrane-associated: Plb1; lysophospholipid hydrolase: Pnpla7, Pnpla6.
Phosphatidylethanolamine => Phosphatidylserine. Phosphatidylethanolamine + L-Serine <=> Phosphatidylserine + Ethanolamine (R07376, EC 2.7.8.29). Catalysed by phosphatidylserine synthase 2: Ptdss2 (293620).
CDP-diacylglycerol => Phosphatidylglycerophosphate. CDP-diacylglycerol + sn-Glycerol 3-phosphate <=> CMP + Phosphatidylglycerophosphate (R01801, EC 2.7.8.5). Catalysed by CDP-diacylglycerol---glycerol-3-phosphate 3-phosphatidyltransferase: Pgs1 (303698).
CDP-diacylglycerol + Phosphatidylglycerol => Cardiolipin. Phosphatidylglycerol + CDP-diacylglycerol <=> Cardiolipin + CMP (R02030, EC 2.7.8.41). Catalysed by cardiolipin synthase (CMP-forming): Crls1 (366196).
Monolysocardiolipin => Cardiolipin. Acyl-CoA + Monolysocardiolipin <=> CoA + Cardiolipin (R09037, EC 2.3.1.-). Catalysed by monolysocardiolipin acyltransferase: Tafazzin (363521); lysocardiolipin and lysophospholipid acyltransferase: Lclat1.
CDP-diacylglycerol => 1-Phosphatidyl-D-myo-inositol. CDP-diacylglycerol + myo-Inositol <=> CMP + 1-Phosphatidyl-D-myo-inositol (R01802, EC 2.7.8.11). Catalysed by CDP-diacylglycerol--inositol 3-phosphatidyltransferase: Cdipt (192260).
1-Acylglycerophosphoinositol => 1-Phosphatidyl-D-myo-inositol. Acyl-CoA + 1-Acylglycerophosphoinositol <=> CoA + 1-Phosphatidyl-D-myo-inositol (R09034, EC 2.3.1.-). Catalysed by lysocardiolipin and lysophospholipid acyltransferase: Lclat1; lysophospholipid acyltransferase 7: Mboat7 (308309); lysophosphatidic acid acyltransferase / lysophosphatidylinositol acyltransferase: Agpat4, Agpat3.
1-Acyl-sn-glycero-3-phosphoserine => Phosphatidylserine. Acyl-CoA + 1-Acyl-sn-glycero-3-phosphoserine <=> CoA + Phosphatidylserine (R09035, EC 2.3.1.-). Catalysed by lysophospholipid acyltransferase: Lpcat4; lysophospholipid acyltransferase 5: Lpcat3; lysophospholipid acyltransferase 1/2: Mboat2, Mboat1.
1-Acyl-sn-glycero-3-phosphoglycerol => Phosphatidylglycerol. Acyl-CoA + 1-Acyl-sn-glycero-3-phosphoglycerol <=> CoA + Phosphatidylglycerol (R09036, EC 2.3.1.-). Catalysed by lysophosphatidylcholine acyltransferase / lyso-PAF acetyltransferase: Lpcat2, Lpcat2b, Lpcat1; lysophospholipid acyltransferase: Lpcat4; lysocardiolipin and lysophospholipid acyltransferase: Lclat1; lysophosphatidylglycerol acyltransferase 1: Lpgat1 (679692).

[Compounds on the reference map, across all species]
Acyl-CoA; L-Serine; Acetaldehyde; sn-Glycerol 3-phosphate; Glycerone phosphate; Choline; Phosphatidylcholine; Ethanolamine; CDP-diacylglycerol; CDP-choline; Phosphatidylglycerol; Ethanolamine phosphate; Phosphatidylethanolamine; Phosphatidate; CDP-glycerol; CDP-ethanolamine; Choline phosphate; sn-Glycerol 1-phosphate; 1,2-Diacyl-sn-glycerol; sn-Glycero-3-phosphocholine; 1-Acyl-sn-glycerol 3-phosphate; 1-Phosphatidyl-D-myo-inositol; N-Methylethanolamine phosphate; sn-Glycero-3-phosphoethanolamine; Phosphatidyl-N-methylethanolamine; Acetylcholine; Phosphatidylserine; Acylglycerone phosphate; 1-Acylglycerophosphoinositol; L-Serine-phosphoethanolamine; Phosphatidylglycerophosphate; 2-Acyl-sn-glycerol 3-phosphate; 1-Acyl-sn-glycero-3-phosphocholine; 2-Acyl-sn-glycero-3-phosphocholine; Phosphatidyl-N-dimethylethanolamine; 1-Acyl-sn-glycero-3-phosphoethanolamine; 3-(O-Geranylgeranyl)-sn-glycerol 1-phosphate; 2,3-Bis-(O-geranylgeranyl)-sn-glycerol 1-phosphate; 2-Acyl-sn-glycero-3-phosphoethanolamine; 2-Acyl-sn-glycero-3-phosphoserine; Aminoacyl-phosphatidylglycerol; Cardiolipin; Triethanolamine; Diethanolamine; Phosphodimethylethanolamine; CDP-2,3-bis-(O-geranylgeranyl)-sn-glycerol; 1-Acyl-sn-glycero-3-phosphoserine; 1-Acyl-sn-glycero-3-phosphoglycerol; Monolysocardiolipin; Diacylglycerylhomoserine; Diacylglyceryl-N,N,N-trimethylhomoserine; 2,3-Bis-(O-geranylgeranyl)-sn-glycero-1-phospho-L-serine; 2,3-Bis-(O-phytanyl)-sn-glycerol 1-phosphate; Heptaprenylglyceryl phosphate; Heptaprenylglycerol; Diacetylheptaprenylglycerol

[Modules complete in this genome]
Phosphatidylcholine (PC) biosynthesis, choline => PC (M00090)
Phosphatidylcholine (PC) biosynthesis, PE => PC (M00091)
Phosphatidylethanolamine (PE) biosynthesis, ethanolamine => PE (M00092)

[Related pathways]
Glycolysis / Gluconeogenesis; Glycine, serine and threonine metabolism; Glycerolipid metabolism; Inositol phosphate metabolism; Glycosylphosphatidylinositol (GPI)-anchor biosynthesis; Ether lipid metabolism; Pyruvate metabolism

[References]
Racenis PV et al. The acyl dihydroxyacetone phosphate pathway enzymes for glycerolipid biosynthesis are present in the yeast Saccharomyces cerevisiae. J Bacteriol 174:5702-10 (1992) PMID:1512203
Taniyama Y et al. Cloning and expression of a novel lysophospholipase which structurally resembles lecithin cholesterol acyltransferase. Biochem Biophys Res Commun 257:50-6 (1999) doi:10.1006/bbrc.1999.0411
Athenstaedt K and Daum G. Phosphatidic acid, a key intermediate in lipid metabolism. Eur J Biochem 266:1-16 (1999) doi:10.1046/j.1432-1327.1999.00822.x
Shields DJ et al. Membrane topography of human phosphatidylethanolamine N-methyltransferase. J Biol Chem 278:2956-62 (2003) doi:10.1074/jbc.M210904200
Martinez-Morales F et al. Pathways for phosphatidylcholine biosynthesis in bacteria. Microbiology 149:3461-71 (2003) doi:10.1099/mic.0.26522-0
Burgermeister M et al. Contribution of different pathways to the supply of phosphatidylethanolamine and phosphatidylcholine to mitochondrial membranes of the yeast Saccharomyces cerevisiae. Biochim Biophys Acta 1686:161-8 (2004) doi:10.1016/j.bbalip.2004.09.007
Hsu L et al. Isolation and characterization of Escherichia coli K-12 mutants lacking both 2-acyl-glycerophosphoethanolamine acyltransferase and acyl-acyl carrier protein synthetase activity. J Biol Chem 266:13783-8 (1991) PMID:1649829
Stone SJ and Vance JE. Phosphatidylserine synthase-1 and -2 are localized to mitochondria-associated membranes. J Biol Chem 275:34534-40 (2000) doi:10.1074/jbc.M002865200
